2-deoxy-D-ribose 1-phosphate degradation in Paraclostridium benzoelyticum

Class: Carbohydrate degradation. Proteins placed by automatic annotation (unreviewed entries).

Sub-pathway: D-glyceraldehyde 3-phosphate and acetaldehyde from 2-deoxy-alpha-D-ribose 1-phosphate
Step 2 of 2: deoxyribose-phosphate aldolase (EC 4.1.2.4). Genes: deoC (VN21_17175, A0A0M3DEV0), deoC (VN21_11035, A0A0M3DHZ5)
  2-deoxy-D-ribose 5-phosphate = D-glyceraldehyde 3-phosphate + acetaldehyde [RHEA:12821]
